Pathway: Phenylalanine, tyrosine and tryptophan biosynthesis - Ptychodera flava
KEGG pathway pfll00400
Organism: Ptychodera flava (Eukaryotes > Animals > other Deuterostomes > Hemichordates)
The steps and any description are KEGG's general ones. This genome's genes are matched to them by orthology.
Class: Metabolism > Amino acid metabolism

Reactions
* Phenylpyruvate <=> L-Phenylalanine. L-Phenylalanine + 2-Oxoglutarate <=> Phenylpyruvate + L-Glutamate (R00694, EC 2.6.1.1, 2.6.1.5). Catalysed by tyrosine aminotransferase: 139147995, 139148003; aspartate aminotransferase, cytoplasmic: 139120818; aspartate aminotransferase, mitochondrial: 139147706.
* 3-(4-Hydroxyphenyl)pyruvate <=> L-Tyrosine. L-Tyrosine + 2-Oxoglutarate <=> 3-(4-Hydroxyphenyl)pyruvate + L-Glutamate (R00734, EC 2.6.1.1, 2.6.1.5). Catalysed by tyrosine aminotransferase: 139147995, 139148003; aspartate aminotransferase, cytoplasmic: 139120818; aspartate aminotransferase, mitochondrial: 139147706.
* L-Phenylalanine => L-Tyrosine. Tetrahydrobiopterin + L-Phenylalanine + Oxygen <=> Dihydrobiopterin + L-Tyrosine + H2O (R01795, EC 1.14.16.1). Catalysed by phenylalanine-4-hydroxylase: 139118347, 139118350, 139152389.

Other genes on the map
* 139116770
